# Circadian rhythm - Leopardus geoffroyi (Geoffroy's cat)
KEGG pathway lgf04710
Organism: Leopardus geoffroyi (Geoffroy's cat) (Eukaryotes > Animals > Mammals > Carnivora)
Genes are placed on KEGG's reference pathway by orthology. The organism may not use every step.
Class: Organismal Systems > Environmental adaptation

[Interactions and regulation (reference wiring, genes placed by orthology)]
- RORA/RORB/RORC is linked to NFIL3, BMAL1 and CRY1/CRY2 (relation type not given).
- CREB1 is linked to PER1/PER2/PER3 (relation type not given).
- NR1D1/NR1D2 is linked to NFIL3, BMAL1 and CRY1/CRY2 (relation type not given).
- NFIL3 is linked to RORA/RORB/RORC, NR1D1/NR1D2 and PER1/PER2/PER3 (relation type not given).
- BHLHE40/BHLHE41 is linked to BMAL1 (relation type not given).
- DBP is linked to RORA/RORB/RORC, NR1D1/NR1D2 and PER1/PER2/PER3 (relation type not given).
- The complex of CRY1/CRY2 + PER2 + CSNK1D/123592180 [CSNK1E] is linked to the complex of BMAL1 + CLOCK/NPAS2 (relation type not given).
- The complex of BMAL1 + CLOCK/NPAS2 is linked to CRY1/CRY2, PER1/PER2/PER3, BHLHE40/BHLHE41, DBP and NR1D1/NR1D2 (relation type not given).
- CSNK1D/123592180 [CSNK1E] is linked to PER1/PER2/PER3 (relation type not given).
- The complex of RBX1 group (RBX1, CUL1, SKP1, 123576428 [SKP1]) + BTRC/FBXW11 is linked to PER1/PER2/PER3 (relation type not given).
- The complex of RBX1 group + 123604049 [FBXL21] is linked to CRY1/CRY2 (relation type not given).
- 123604049 [FBXL21] is linked to FBXL3 (relation type not given).
- The complex of RBX1 group + FBXL3 is linked to CRY1/CRY2 (relation type not given).
- PRKAA1 group (PRKAA1, PRKAA2, PRKAB1, PRKAB2, PRKAG1, PRKAG3, PRKAG2) is linked to CRY1/CRY2 (relation type not given).

[Genes]
- CLOCK (123595968): circadian locomoter output cycles kaput protein [K02223; EC 2.3.1.48]
- CRY1 (123591311): cryptochrome [K02295]
- CRY2 (123602254): cryptochrome [K02295]
- BMAL1 (123601398): aryl hydrocarbon receptor nuclear translocator-like protein 1 [K02296]
- PER2 (123599711): period circadian protein 2 [K02633]
- 123576428: S-phase kinase-associated protein 1 [K03094]
- SKP1 (123603774): S-phase kinase-associated protein 1 [K03094]
- CUL1 (123607059): cullin 1 [K03347]
- BTRC (123576980): F-box and WD-40 domain protein 1/11 [K03362]
- FBXW11 (123610625): F-box and WD-40 domain protein 1/11 [K03362]
- NR1D1 (123603610): nuclear receptor subfamily 1 group D member 1 [K03728]
- BHLHE40 (123605918): class B basic helix-loop-helix protein 2 [K03729]
- BHLHE41 (123590414): class B basic helix-loop-helix protein 3 [K03730]
- RBX1 (123591525): E3 ubiquitin-protein ligase RBX1 [K03868; EC 2.3.2.32]
- CREB1 (123599378): cyclic AMP-responsive element-binding protein 1 [K05870]
- PRKAA1 (123577342): 5'-AMP-activated protein kinase, catalytic alpha subunit [K07198; EC 2.7.11.31]
- PRKAA2 (123597962): 5'-AMP-activated protein kinase, catalytic alpha subunit [K07198; EC 2.7.11.31]
- PRKAB1 (123588255): 5'-AMP-activated protein kinase, regulatory beta subunit [K07199]
- PRKAB2 (123598585): 5'-AMP-activated protein kinase, regulatory beta subunit [K07199]
- PRKAG1 (123591044): 5'-AMP-activated protein kinase, regulatory gamma subunit [K07200]
- PRKAG3 (123599478): 5'-AMP-activated protein kinase, regulatory gamma subunit [K07200]
- PRKAG2 (123607140): 5'-AMP-activated protein kinase, regulatory gamma subunit [K07200]
- NR1D2 (123575697): nuclear receptor subfamily 1 group D member 2 [K08531]
- RORA (123582917): RAR-related orphan receptor alpha [K08532]
- RORB (123593777): RAR-related orphan receptor beta [K08533]
- RORC (123598711): RAR-related orphan receptor gamma [K08534]
- CSNK1D (123604170): casein kinase 1, delta [K08959; EC 2.7.11.1]
- 123592180: casein kinase 1, epsilon [K08960; EC 2.7.11.1]
- NPAS2 (123580650): neuronal PAS domain-containing protein 2 [K09026]
- DBP (123578099): albumin D box-binding protein [K09056]
- NFIL3 (123592528): nuclear factor, interleukin 3 regulated [K09059]
- FBXL3 (123598952): F-box and leucine-rich repeat protein 3 [K10269]
- 123604049: F-box and leucine-rich repeat protein 21 [K10287]
- PER1 (123604351): period circadian protein 1 [K21944]
- PER3 (123597133): period circadian protein 3 [K21945]
